DNA damage response > DNA damage sensing and signalling > DNA damage checkpoint activation > ATR-ATRIP DNA damage sensor complex > kinase component ATR
Actinidia chinensis, MapMan bin assignment (PLAZA 5.0)

Identifier: 14.1.3.1.1
Parent bin: DNA damage response > DNA damage sensing and signalling > DNA damage checkpoint activation > ATR-ATRIP DNA damage sensor complex

Genes assigned to this bin (1):
- Actinidia18030
